A KEGG organism pathway
Organism: Limimaricola variabilis (Prokaryotes > Bacteria > Alphaproteobacteria > Limimaricola)
Derived from the reference map by orthology, which does not show that the pathway is active here.

Reaction sequence 1
1. Pyruvate => (S)-2-Acetolactate. (S)-2-Acetolactate + CO2 <=> 2 Pyruvate (R00226, EC 2.2.1.6). Catalysed by acetolactate synthase I/II/III large subunit: T8T21_10225, T8T21_02950; acetolactate synthase I/III small subunit: ilvN (T8T21_02945).
2. (S)-2-Acetolactate <=> 3-Hydroxy-3-methyl-2-oxobutanoic acid (R05071, EC 1.1.1.86). Catalysed by ketol-acid reductoisomerase: ilvC (T8T21_07450).
3. 3-Hydroxy-3-methyl-2-oxobutanoic acid <=> (R)-2,3-Dihydroxy-3-methylbutanoate. (R)-2,3-Dihydroxy-3-methylbutanoate + NADP+ <=> 3-Hydroxy-3-methyl-2-oxobutanoic acid + NADPH + H+ (R04440, EC 1.1.1.86). Catalysed by ketol-acid reductoisomerase: ilvC.
- Alternative to steps 2-3: (S)-2-Acetolactate => (R)-2,3-Dihydroxy-3-methylbutanoate. (R)-2,3-Dihydroxy-3-methylbutanoate + NADP+ <=> (S)-2-Acetolactate + NADPH + H+ (R04439, EC 1.1.1.86). Catalysed by ketol-acid reductoisomerase: ilvC.
4. (R)-2,3-Dihydroxy-3-methylbutanoate => 3-Methyl-2-oxobutanoic acid. (R)-2,3-Dihydroxy-3-methylbutanoate <=> 3-Methyl-2-oxobutanoic acid + H2O (R04441, EC 4.2.1.9). Catalysed by dihydroxy-acid dehydratase: ilvD (T8T21_10390).
5. 3-Methyl-2-oxobutanoic acid => L-Valine. L-Valine + 2-Oxoglutarate <=> 3-Methyl-2-oxobutanoic acid + L-Glutamate (R01214, EC 2.6.1.42). Catalysed by branched-chain amino acid aminotransferase: T8T21_10705.
6. New starting compound: 2-Oxobutanoate => (S)-2-Aceto-2-hydroxybutanoate. Pyruvate + 2-Oxobutanoate <=> (S)-2-Aceto-2-hydroxybutanoate + CO2 (R08648, EC 2.2.1.6). Catalysed by acetolactate synthase I/II/III large subunit: T8T21_10225, T8T21_02950; acetolactate synthase I/III small subunit: ilvN.
7. (S)-2-Aceto-2-hydroxybutanoate <=> (R)-3-Hydroxy-3-methyl-2-oxopentanoate (R05069, EC 1.1.1.86). Catalysed by ketol-acid reductoisomerase: ilvC.
8. (R)-3-Hydroxy-3-methyl-2-oxopentanoate <=> (R)-2,3-Dihydroxy-3-methylpentanoate. (R)-2,3-Dihydroxy-3-methylpentanoate + NADP+ <=> (R)-3-Hydroxy-3-methyl-2-oxopentanoate + NADPH + H+ (R05068, EC 1.1.1.86). Catalysed by ketol-acid reductoisomerase: ilvC.
9. (R)-2,3-Dihydroxy-3-methylpentanoate => (S)-3-Methyl-2-oxopentanoic acid. (R)-2,3-Dihydroxy-3-methylpentanoate <=> (S)-3-Methyl-2-oxopentanoic acid + H2O (R05070, EC 4.2.1.9). Catalysed by dihydroxy-acid dehydratase: ilvD.
10. (S)-3-Methyl-2-oxopentanoic acid => L-Isoleucine. L-Isoleucine + 2-Oxoglutarate <=> (S)-3-Methyl-2-oxopentanoic acid + L-Glutamate (R02199, EC 2.6.1.42). Catalysed by branched-chain amino acid aminotransferase: T8T21_10705.

Reaction sequence 2
1. 3-Methyl-2-oxobutanoic acid + Acetyl-CoA => alpha-Isopropylmalate. alpha-Isopropylmalate + CoA <=> Acetyl-CoA + 3-Methyl-2-oxobutanoic acid + H2O (R01213, EC 2.3.3.13). Catalysed by 2-isopropylmalate synthase: T8T21_15260, cimA (T8T21_05145).
2. alpha-Isopropylmalate <=> (2R,3S)-3-Isopropylmalate. alpha-Isopropylmalate <=> 2-Isopropylmaleate + H2O (R03968, EC 4.2.1.33). Catalysed by 3-isopropylmalate/(R)-2-methylmalate dehydratase large subunit: leuC (T8T21_11535); 3-isopropylmalate/(R)-2-methylmalate dehydratase small subunit: leuD (T8T21_11530). Then: (2R,3S)-3-Isopropylmalate <=> 2-Isopropylmaleate + H2O (R04001, EC 4.2.1.33). Catalysed by 3-isopropylmalate/(R)-2-methylmalate dehydratase large subunit: leuC; 3-isopropylmalate/(R)-2-methylmalate dehydratase small subunit: leuD.
3. (2R,3S)-3-Isopropylmalate => 4-Methyl-2-oxopentanoate. (2R,3S)-3-Isopropylmalate + NAD+ <=> (2S)-2-Isopropyl-3-oxosuccinate + NADH + H+ (R04426, EC 1.1.1.85). Catalysed by 3-isopropylmalate dehydrogenase: leuB (T8T21_11515). Then: 4-Methyl-2-oxopentanoate + CO2 <=> (2S)-2-Isopropyl-3-oxosuccinate (R01652). Non-enzymatic.

Reaction sequence 3 (genes listed for only part of it)
1. Pyruvate => (R)-2-Methylmalate. Reaction R07399. No gene is listed for this step.
2. (R)-2-Methylmalate => 2-Methylmaleate. (R)-2-Methylmalate <=> 2-Methylmaleate + H2O (R03896, EC 4.2.1.35). Catalysed by 3-isopropylmalate/(R)-2-methylmalate dehydratase large subunit: leuC; 3-isopropylmalate/(R)-2-methylmalate dehydratase small subunit: leuD.
3. 2-Methylmaleate => D-erythro-3-Methylmalate. 2-Methylmaleate + H2O <=> D-erythro-3-Methylmalate (R03898, EC 4.2.1.35). Catalysed by 3-isopropylmalate/(R)-2-methylmalate dehydratase large subunit: leuC; 3-isopropylmalate/(R)-2-methylmalate dehydratase small subunit: leuD.
4. D-erythro-3-Methylmalate => 2-Oxobutanoate. 2-Oxobutanoate + CO2 + NADH + H+ <=> D-erythro-3-Methylmalate + NAD+ (R00994, EC 1.1.1.85). Catalysed by 3-isopropylmalate dehydrogenase: leuB.

Further reactions
- L-Threonine => 2-Oxobutanoate. L-Threonine <=> 2-Oxobutanoate + Ammonia (R00996, EC 4.3.1.19). Catalysed by threonine dehydratase: T8T21_15510, T8T21_18625.
- L-Leucine <=> 4-Methyl-2-oxopentanoate. L-Leucine + 2-Oxoglutarate <=> 4-Methyl-2-oxopentanoate + L-Glutamate (R01090, EC 2.6.1.42). Catalysed by branched-chain amino acid aminotransferase: T8T21_10705.

The pathway described above: Valine, leucine and isoleucine biosynthesis - Limimaricola variabilis
KEGG pathway lvr00290
Class: Metabolism > Amino acid metabolism

Modules complete in this genome
- Valine/isoleucine biosynthesis, pyruvate => valine / 2-oxobutanoate => isoleucine (M00019)
- Isoleucine biosynthesis, threonine => 2-oxobutanoate => isoleucine (M00570)
- Leucine biosynthesis, 2-oxoisovalerate => 2-oxoisocaproate (M00432)
